Phytoene biosynthesis in Nocardia arthritidis

Class: Carotenoid biosynthesis. Proteins placed by automatic annotation (unreviewed entries).

Other members. Genes: F5544_15105 (A0A6G9YCA0)
